Protein glycosylation in Micromonospora costi

Class: Protein modification. Proteins placed by automatic annotation (unreviewed entries).

Other members. Genes: D7193_08030 (A0A3B0ADM3)
